One subsystem of ecModel (Yeast-Species-GEMs, ec_Tetrapisispora_blattae_GEM), a genome-scale metabolic model of Henningerozyma blattae: 810 reactions and 39 genes (part 5 of 7).

480. MLCL (1-16:1, 2-18:1, 4-16:1):PC (1-16:0, 2-16:1) acyltransferase, mitochondrial membrane, EC 2.3.1.23
   monolysocardiolipin (1-16:1, 2-18:1, 4-16:1) + phosphatidylcholine (1-16:0, 2-16:1) => cardiolipin (1-16:1, 2-18:1, 3-16:1, 4-16:1) + 1-acylglycerophosphocholine (16:0)  (mitochondrial membrane)
   Genes: TAZ1 [I2H1E2_TETBL]

481. MLCL (2-18:1, 3-16:1, 4-16:1):PC (1-16:0, 2-16:1) acyltransferase, mitochondrial membrane (reversible), EC 2.3.1.23
   cardiolipin (1-16:1, 2-18:1, 3-16:1, 4-16:1) + 1-acylglycerophosphocholine (16:0) => monolysocardiolipin (2-18:1, 3-16:1, 4-16:1) + phosphatidylcholine (1-16:0, 2-16:1)  (mitochondrial membrane)
   Genes: TAZ1 [I2H1E2_TETBL]

482. MLCL (2-18:1, 3-16:1, 4-16:1):PC (1-16:0, 2-16:1) acyltransferase, mitochondrial membrane, EC 2.3.1.23
   monolysocardiolipin (2-18:1, 3-16:1, 4-16:1) + phosphatidylcholine (1-16:0, 2-16:1) => cardiolipin (1-16:1, 2-18:1, 3-16:1, 4-16:1) + 1-acylglycerophosphocholine (16:0)  (mitochondrial membrane)
   Genes: TAZ1 [I2H1E2_TETBL]

483. MLCL (2-18:1, 3-16:1, 4-16:1):PC (1-16:1, 2-16:1) acyltransferase, mitochondrial membrane (reversible), EC 2.3.1.23
   cardiolipin (1-16:1, 2-18:1, 3-16:1, 4-16:1) + 1-acylglycerophosphocholine (16:1) => monolysocardiolipin (2-18:1, 3-16:1, 4-16:1) + phosphatidylcholine (1-16:1, 2-16:1)  (mitochondrial membrane)
   Genes: TAZ1 [I2H1E2_TETBL]

484. MLCL (2-18:1, 3-16:1, 4-16:1):PC (1-16:1, 2-16:1) acyltransferase, mitochondrial membrane, EC 2.3.1.23
   monolysocardiolipin (2-18:1, 3-16:1, 4-16:1) + phosphatidylcholine (1-16:1, 2-16:1) => cardiolipin (1-16:1, 2-18:1, 3-16:1, 4-16:1) + 1-acylglycerophosphocholine (16:1)  (mitochondrial membrane)
   Genes: TAZ1 [I2H1E2_TETBL]

485. MLCL (2-18:1, 3-16:1, 4-16:1):PC (1-18:0, 2-16:1) acyltransferase, mitochondrial membrane (reversible), EC 2.3.1.23
   cardiolipin (1-16:1, 2-18:1, 3-16:1, 4-16:1) + 1-acylglycerophosphocholine (18:0) => monolysocardiolipin (2-18:1, 3-16:1, 4-16:1) + phosphatidylcholine (1-18:0, 2-16:1)  (mitochondrial membrane)
   Genes: TAZ1 [I2H1E2_TETBL]

486. MLCL (2-18:1, 3-16:1, 4-16:1):PC (1-18:0, 2-16:1) acyltransferase, mitochondrial membrane, EC 2.3.1.23
   monolysocardiolipin (2-18:1, 3-16:1, 4-16:1) + phosphatidylcholine (1-18:0, 2-16:1) => cardiolipin (1-16:1, 2-18:1, 3-16:1, 4-16:1) + 1-acylglycerophosphocholine (18:0)  (mitochondrial membrane)
   Genes: TAZ1 [I2H1E2_TETBL]

487. MLCL (2-18:1, 3-16:1, 4-16:1):PC (1-18:1, 2-16:1) acyltransferase, mitochondrial membrane (reversible), EC 2.3.1.23
   cardiolipin (1-16:1, 2-18:1, 3-16:1, 4-16:1) + 1-acylglycerophosphocholine (18:1) => monolysocardiolipin (2-18:1, 3-16:1, 4-16:1) + phosphatidylcholine (1-18:1, 2-16:1)  (mitochondrial membrane)
   Genes: TAZ1 [I2H1E2_TETBL]

488. MLCL (2-18:1, 3-16:1, 4-16:1):PC (1-18:1, 2-16:1) acyltransferase, mitochondrial membrane, EC 2.3.1.23
   monolysocardiolipin (2-18:1, 3-16:1, 4-16:1) + phosphatidylcholine (1-18:1, 2-16:1) => cardiolipin (1-16:1, 2-18:1, 3-16:1, 4-16:1) + 1-acylglycerophosphocholine (18:1)  (mitochondrial membrane)
   Genes: TAZ1 [I2H1E2_TETBL]

489. MLCL (1-16:1, 2-18:1, 4-16:1):PC (1-16:0, 2-16:1) acyltransferase, mitochondrial membrane (reversible), EC 2.3.1.23
   cardiolipin (1-16:1, 2-18:1, 3-16:1, 4-16:1) + 1-acylglycerophosphocholine (16:0) => monolysocardiolipin (1-16:1, 2-18:1, 4-16:1) + phosphatidylcholine (1-16:0, 2-16:1)  (mitochondrial membrane)
   Genes: TAZ1 [I2H1E2_TETBL]

490. MLCL (1-16:1, 2-18:1, 4-16:1):PC (1-16:1, 2-16:1) acyltransferase, mitochondrial membrane, EC 2.3.1.23
   monolysocardiolipin (1-16:1, 2-18:1, 4-16:1) + phosphatidylcholine (1-16:1, 2-16:1) => cardiolipin (1-16:1, 2-18:1, 3-16:1, 4-16:1) + 1-acylglycerophosphocholine (16:1)  (mitochondrial membrane)
   Genes: TAZ1 [I2H1E2_TETBL]

491. MLCL (1-16:1, 2-18:1, 4-16:1):PC (1-16:1, 2-16:1) acyltransferase, mitochondrial membrane (reversible), EC 2.3.1.23
   cardiolipin (1-16:1, 2-18:1, 3-16:1, 4-16:1) + 1-acylglycerophosphocholine (16:1) => monolysocardiolipin (1-16:1, 2-18:1, 4-16:1) + phosphatidylcholine (1-16:1, 2-16:1)  (mitochondrial membrane)
   Genes: TAZ1 [I2H1E2_TETBL]

492. MLCL (1-16:1, 2-18:1, 4-16:1):PC (1-18:0, 2-16:1) acyltransferase, mitochondrial membrane, EC 2.3.1.23
   monolysocardiolipin (1-16:1, 2-18:1, 4-16:1) + phosphatidylcholine (1-18:0, 2-16:1) => cardiolipin (1-16:1, 2-18:1, 3-16:1, 4-16:1) + 1-acylglycerophosphocholine (18:0)  (mitochondrial membrane)
   Genes: TAZ1 [I2H1E2_TETBL]

493. MLCL (1-16:1, 2-18:1, 4-16:1):PC (1-18:0, 2-16:1) acyltransferase, mitochondrial membrane (reversible), EC 2.3.1.23
   cardiolipin (1-16:1, 2-18:1, 3-16:1, 4-16:1) + 1-acylglycerophosphocholine (18:0) => monolysocardiolipin (1-16:1, 2-18:1, 4-16:1) + phosphatidylcholine (1-18:0, 2-16:1)  (mitochondrial membrane)
   Genes: TAZ1 [I2H1E2_TETBL]

494. MLCL (1-16:1, 2-18:1, 4-16:1):PC (1-18:1, 2-16:1) acyltransferase, mitochondrial membrane, EC 2.3.1.23
   monolysocardiolipin (1-16:1, 2-18:1, 4-16:1) + phosphatidylcholine (1-18:1, 2-16:1) => cardiolipin (1-16:1, 2-18:1, 3-16:1, 4-16:1) + 1-acylglycerophosphocholine (18:1)  (mitochondrial membrane)
   Genes: TAZ1 [I2H1E2_TETBL]

495. MLCL (1-16:1, 2-18:1, 4-16:1):PC (1-18:1, 2-16:1) acyltransferase, mitochondrial membrane (reversible), EC 2.3.1.23
   cardiolipin (1-16:1, 2-18:1, 3-16:1, 4-16:1) + 1-acylglycerophosphocholine (18:1) => monolysocardiolipin (1-16:1, 2-18:1, 4-16:1) + phosphatidylcholine (1-18:1, 2-16:1)  (mitochondrial membrane)
   Genes: TAZ1 [I2H1E2_TETBL]

496. MLCL (1-16:1, 2-18:1, 4-16:1):PC (1-16:0, 2-18:1) acyltransferase, mitochondrial membrane, EC 2.3.1.23
   monolysocardiolipin (1-16:1, 2-18:1, 4-16:1) + phosphatidylcholine (1-16:0, 2-18:1) => cardiolipin (1-16:1, 2-18:1, 3-18:1, 4-16:1) + 1-acylglycerophosphocholine (16:0)  (mitochondrial membrane)
   Genes: TAZ1 [I2H1E2_TETBL]

497. MLCL (2-18:1, 3-18:1, 4-16:1):PC (1-16:0, 2-16:1) acyltransferase, mitochondrial membrane (reversible), EC 2.3.1.23
   cardiolipin (1-16:1, 2-18:1, 3-18:1, 4-16:1) + 1-acylglycerophosphocholine (16:0) => monolysocardiolipin (2-18:1, 3-18:1, 4-16:1) + phosphatidylcholine (1-16:0, 2-16:1)  (mitochondrial membrane)
   Genes: TAZ1 [I2H1E2_TETBL]

498. MLCL (2-18:1, 3-18:1, 4-16:1):PC (1-16:0, 2-16:1) acyltransferase, mitochondrial membrane, EC 2.3.1.23
   monolysocardiolipin (2-18:1, 3-18:1, 4-16:1) + phosphatidylcholine (1-16:0, 2-16:1) => cardiolipin (1-16:1, 2-18:1, 3-18:1, 4-16:1) + 1-acylglycerophosphocholine (16:0)  (mitochondrial membrane)
   Genes: TAZ1 [I2H1E2_TETBL]

499. MLCL (2-18:1, 3-18:1, 4-16:1):PC (1-16:1, 2-16:1) acyltransferase, mitochondrial membrane (reversible), EC 2.3.1.23
   cardiolipin (1-16:1, 2-18:1, 3-18:1, 4-16:1) + 1-acylglycerophosphocholine (16:1) => monolysocardiolipin (2-18:1, 3-18:1, 4-16:1) + phosphatidylcholine (1-16:1, 2-16:1)  (mitochondrial membrane)
   Genes: TAZ1 [I2H1E2_TETBL]

500. MLCL (2-18:1, 3-18:1, 4-16:1):PC (1-16:1, 2-16:1) acyltransferase, mitochondrial membrane, EC 2.3.1.23
   monolysocardiolipin (2-18:1, 3-18:1, 4-16:1) + phosphatidylcholine (1-16:1, 2-16:1) => cardiolipin (1-16:1, 2-18:1, 3-18:1, 4-16:1) + 1-acylglycerophosphocholine (16:1)  (mitochondrial membrane)
   Genes: TAZ1 [I2H1E2_TETBL]

501. MLCL (2-18:1, 3-18:1, 4-16:1):PC (1-18:0, 2-16:1) acyltransferase, mitochondrial membrane (reversible), EC 2.3.1.23
   cardiolipin (1-16:1, 2-18:1, 3-18:1, 4-16:1) + 1-acylglycerophosphocholine (18:0) => monolysocardiolipin (2-18:1, 3-18:1, 4-16:1) + phosphatidylcholine (1-18:0, 2-16:1)  (mitochondrial membrane)
   Genes: TAZ1 [I2H1E2_TETBL]

502. MLCL (2-18:1, 3-18:1, 4-16:1):PC (1-18:0, 2-16:1) acyltransferase, mitochondrial membrane, EC 2.3.1.23
   monolysocardiolipin (2-18:1, 3-18:1, 4-16:1) + phosphatidylcholine (1-18:0, 2-16:1) => cardiolipin (1-16:1, 2-18:1, 3-18:1, 4-16:1) + 1-acylglycerophosphocholine (18:0)  (mitochondrial membrane)
   Genes: TAZ1 [I2H1E2_TETBL]

503. MLCL (2-18:1, 3-18:1, 4-16:1):PC (1-18:1, 2-16:1) acyltransferase, mitochondrial membrane (reversible), EC 2.3.1.23
   cardiolipin (1-16:1, 2-18:1, 3-18:1, 4-16:1) + 1-acylglycerophosphocholine (18:1) => monolysocardiolipin (2-18:1, 3-18:1, 4-16:1) + phosphatidylcholine (1-18:1, 2-16:1)  (mitochondrial membrane)
   Genes: TAZ1 [I2H1E2_TETBL]

504. MLCL (2-18:1, 3-18:1, 4-16:1):PC (1-18:1, 2-16:1) acyltransferase, mitochondrial membrane, EC 2.3.1.23
   monolysocardiolipin (2-18:1, 3-18:1, 4-16:1) + phosphatidylcholine (1-18:1, 2-16:1) => cardiolipin (1-16:1, 2-18:1, 3-18:1, 4-16:1) + 1-acylglycerophosphocholine (18:1)  (mitochondrial membrane)
   Genes: TAZ1 [I2H1E2_TETBL]

505. MLCL (1-16:1, 2-18:1, 4-16:1):PC (1-16:0, 2-18:1) acyltransferase, mitochondrial membrane (reversible), EC 2.3.1.23
   cardiolipin (1-16:1, 2-18:1, 3-18:1, 4-16:1) + 1-acylglycerophosphocholine (16:0) => monolysocardiolipin (1-16:1, 2-18:1, 4-16:1) + phosphatidylcholine (1-16:0, 2-18:1)  (mitochondrial membrane)
   Genes: TAZ1 [I2H1E2_TETBL]

506. MLCL (1-16:1, 2-18:1, 4-16:1):PC (1-16:1, 2-18:1) acyltransferase, mitochondrial membrane, EC 2.3.1.23
   monolysocardiolipin (1-16:1, 2-18:1, 4-16:1) + phosphatidylcholine (1-16:1, 2-18:1) => cardiolipin (1-16:1, 2-18:1, 3-18:1, 4-16:1) + 1-acylglycerophosphocholine (16:1)  (mitochondrial membrane)
   Genes: TAZ1 [I2H1E2_TETBL]

507. MLCL (1-16:1, 2-18:1, 4-16:1):PC (1-16:1, 2-18:1) acyltransferase, mitochondrial membrane (reversible), EC 2.3.1.23
   cardiolipin (1-16:1, 2-18:1, 3-18:1, 4-16:1) + 1-acylglycerophosphocholine (16:1) => monolysocardiolipin (1-16:1, 2-18:1, 4-16:1) + phosphatidylcholine (1-16:1, 2-18:1)  (mitochondrial membrane)
   Genes: TAZ1 [I2H1E2_TETBL]

508. MLCL (1-16:1, 2-18:1, 4-16:1):PC (1-18:0, 2-18:1) acyltransferase, mitochondrial membrane, EC 2.3.1.23
   monolysocardiolipin (1-16:1, 2-18:1, 4-16:1) + phosphatidylcholine (1-18:0, 2-18:1) => cardiolipin (1-16:1, 2-18:1, 3-18:1, 4-16:1) + 1-acylglycerophosphocholine (18:0)  (mitochondrial membrane)
   Genes: TAZ1 [I2H1E2_TETBL]

509. MLCL (1-16:1, 2-18:1, 4-16:1):PC (1-18:0, 2-18:1) acyltransferase, mitochondrial membrane (reversible), EC 2.3.1.23
   cardiolipin (1-16:1, 2-18:1, 3-18:1, 4-16:1) + 1-acylglycerophosphocholine (18:0) => monolysocardiolipin (1-16:1, 2-18:1, 4-16:1) + phosphatidylcholine (1-18:0, 2-18:1)  (mitochondrial membrane)
   Genes: TAZ1 [I2H1E2_TETBL]

510. MLCL (1-16:1, 2-18:1, 4-16:1):PC (1-18:1, 2-18:1) acyltransferase, mitochondrial membrane, EC 2.3.1.23
   monolysocardiolipin (1-16:1, 2-18:1, 4-16:1) + phosphatidylcholine (1-18:1, 2-18:1) => cardiolipin (1-16:1, 2-18:1, 3-18:1, 4-16:1) + 1-acylglycerophosphocholine (18:1)  (mitochondrial membrane)
   Genes: TAZ1 [I2H1E2_TETBL]

511. MLCL (1-16:1, 2-18:1, 4-16:1):PC (1-18:1, 2-18:1) acyltransferase, mitochondrial membrane (reversible), EC 2.3.1.23
   cardiolipin (1-16:1, 2-18:1, 3-18:1, 4-16:1) + 1-acylglycerophosphocholine (18:1) => monolysocardiolipin (1-16:1, 2-18:1, 4-16:1) + phosphatidylcholine (1-18:1, 2-18:1)  (mitochondrial membrane)
   Genes: TAZ1 [I2H1E2_TETBL]

512. MLCL (2-18:1, 3-16:0, 4-16:1):PC (1-18:1, 2-18:1) acyltransferase, mitochondrial membrane, EC 2.3.1.23
   monolysocardiolipin (2-18:1, 3-16:0, 4-16:1) + phosphatidylcholine (1-18:1, 2-18:1) => 1-acylglycerophosphocholine (18:1) + cardiolipin (1-18:1, 2-18:1, 3-16:0, 4-16:1)  (mitochondrial membrane)
   Genes: TAZ1 [I2H1E2_TETBL]

513. MLCL (2-16:1, 3-16:0, 4-16:1):PC (1-18:1, 2-18:1) acyltransferase, mitochondrial membrane (reversible), EC 2.3.1.23
   cardiolipin (1-18:1, 2-16:1, 3-16:0, 4-16:1) + 1-acylglycerophosphocholine (18:1) => monolysocardiolipin (2-16:1, 3-16:0, 4-16:1) + phosphatidylcholine (1-18:1, 2-18:1)  (mitochondrial membrane)
   Genes: TAZ1 [I2H1E2_TETBL]

514. MLCL (2-18:1, 3-16:1, 4-16:1):PC (1-18:1, 2-18:1) acyltransferase, mitochondrial membrane, EC 2.3.1.23
   monolysocardiolipin (2-18:1, 3-16:1, 4-16:1) + phosphatidylcholine (1-18:1, 2-18:1) => 1-acylglycerophosphocholine (18:1) + cardiolipin (1-18:1, 2-18:1, 3-16:1, 4-16:1)  (mitochondrial membrane)
   Genes: TAZ1 [I2H1E2_TETBL]

515. MLCL (2-16:1, 3-16:0, 4-18:1):PC (1-18:1, 2-18:1) acyltransferase, mitochondrial membrane (reversible), EC 2.3.1.23
   cardiolipin (1-18:1, 2-16:1, 3-16:0, 4-18:1) + 1-acylglycerophosphocholine (18:1) => monolysocardiolipin (2-16:1, 3-16:0, 4-18:1) + phosphatidylcholine (1-18:1, 2-18:1)  (mitochondrial membrane)
   Genes: TAZ1 [I2H1E2_TETBL]

516. MLCL (2-18:1, 3-18:0, 4-16:1):PC (1-18:1, 2-18:1) acyltransferase, mitochondrial membrane, EC 2.3.1.23
   monolysocardiolipin (2-18:1, 3-18:0, 4-16:1) + phosphatidylcholine (1-18:1, 2-18:1) => 1-acylglycerophosphocholine (18:1) + cardiolipin (1-18:1, 2-18:1, 3-18:0, 4-16:1)  (mitochondrial membrane)
   Genes: TAZ1 [I2H1E2_TETBL]

517. MLCL (2-18:1, 3-16:0, 4-16:1):PC (1-18:1, 2-16:1) acyltransferase, mitochondrial membrane (reversible), EC 2.3.1.23
   cardiolipin (1-16:1, 2-18:1, 3-16:0, 4-16:1) + 1-acylglycerophosphocholine (18:1) => monolysocardiolipin (2-18:1, 3-16:0, 4-16:1) + phosphatidylcholine (1-18:1, 2-16:1)  (mitochondrial membrane)
   Genes: TAZ1 [I2H1E2_TETBL]

518. MLCL (2-18:1, 3-16:0, 4-16:1):PC (1-16:1, 2-16:1) acyltransferase, mitochondrial membrane, EC 2.3.1.23
   monolysocardiolipin (2-18:1, 3-16:0, 4-16:1) + phosphatidylcholine (1-16:1, 2-16:1) => cardiolipin (1-16:1, 2-18:1, 3-16:0, 4-16:1) + 1-acylglycerophosphocholine (16:1)  (mitochondrial membrane)
   Genes: TAZ1 [I2H1E2_TETBL]

519. MLCL (2-18:1, 3-16:0, 4-16:1):PC (1-16:0, 2-16:1) acyltransferase, mitochondrial membrane (reversible), EC 2.3.1.23
   cardiolipin (1-16:1, 2-18:1, 3-16:0, 4-16:1) + 1-acylglycerophosphocholine (16:0) => monolysocardiolipin (2-18:1, 3-16:0, 4-16:1) + phosphatidylcholine (1-16:0, 2-16:1)  (mitochondrial membrane)
   Genes: TAZ1 [I2H1E2_TETBL]

520. MLCL (2-18:1, 3-16:0, 4-16:1):PC (1-18:0, 2-16:1) acyltransferase, mitochondrial membrane, EC 2.3.1.23
   monolysocardiolipin (2-18:1, 3-16:0, 4-16:1) + phosphatidylcholine (1-18:0, 2-16:1) => cardiolipin (1-16:1, 2-18:1, 3-16:0, 4-16:1) + 1-acylglycerophosphocholine (18:0)  (mitochondrial membrane)
   Genes: TAZ1 [I2H1E2_TETBL]

521. MLCL (2-18:1, 3-16:0, 4-16:1):PC (1-16:1, 2-16:1) acyltransferase, mitochondrial membrane (reversible), EC 2.3.1.23
   cardiolipin (1-16:1, 2-18:1, 3-16:0, 4-16:1) + 1-acylglycerophosphocholine (16:1) => monolysocardiolipin (2-18:1, 3-16:0, 4-16:1) + phosphatidylcholine (1-16:1, 2-16:1)  (mitochondrial membrane)
   Genes: TAZ1 [I2H1E2_TETBL]

522. MLCL (2-18:1, 3-16:0, 4-16:1):PC (1-18:1, 2-16:1) acyltransferase, mitochondrial membrane, EC 2.3.1.23
   monolysocardiolipin (2-18:1, 3-16:0, 4-16:1) + phosphatidylcholine (1-18:1, 2-16:1) => cardiolipin (1-16:1, 2-18:1, 3-16:0, 4-16:1) + 1-acylglycerophosphocholine (18:1)  (mitochondrial membrane)
   Genes: TAZ1 [I2H1E2_TETBL]

523. MLCL (2-18:1, 3-16:0, 4-16:1):PC (1-18:1, 2-18:1) acyltransferase, mitochondrial membrane (reversible), EC 2.3.1.23
   1-acylglycerophosphocholine (18:1) + cardiolipin (1-18:1, 2-18:1, 3-16:0, 4-16:1) => monolysocardiolipin (2-18:1, 3-16:0, 4-16:1) + phosphatidylcholine (1-18:1, 2-18:1)  (mitochondrial membrane)
   Genes: TAZ1 [I2H1E2_TETBL]

524. MLCL (2-18:1, 3-16:0, 4-16:1):PC (1-16:0, 2-18:1) acyltransferase, mitochondrial membrane, EC 2.3.1.23
   monolysocardiolipin (2-18:1, 3-16:0, 4-16:1) + phosphatidylcholine (1-16:0, 2-18:1) => 1-acylglycerophosphocholine (16:0) + cardiolipin (1-18:1, 2-18:1, 3-16:0, 4-16:1)  (mitochondrial membrane)
   Genes: TAZ1 [I2H1E2_TETBL]

525. MLCL (2-18:1, 3-16:0, 4-16:1):PC (1-16:0, 2-18:1) acyltransferase, mitochondrial membrane (reversible), EC 2.3.1.23
   1-acylglycerophosphocholine (16:0) + cardiolipin (1-18:1, 2-18:1, 3-16:0, 4-16:1) => monolysocardiolipin (2-18:1, 3-16:0, 4-16:1) + phosphatidylcholine (1-16:0, 2-18:1)  (mitochondrial membrane)
   Genes: TAZ1 [I2H1E2_TETBL]

526. MLCL (2-18:1, 3-16:0, 4-16:1):PC (1-16:1, 2-18:1) acyltransferase, mitochondrial membrane, EC 2.3.1.23
   monolysocardiolipin (2-18:1, 3-16:0, 4-16:1) + phosphatidylcholine (1-16:1, 2-18:1) => 1-acylglycerophosphocholine (16:1) + cardiolipin (1-18:1, 2-18:1, 3-16:0, 4-16:1)  (mitochondrial membrane)
   Genes: TAZ1 [I2H1E2_TETBL]

527. MLCL (2-18:1, 3-16:0, 4-16:1):PC (1-16:1, 2-18:1) acyltransferase, mitochondrial membrane (reversible), EC 2.3.1.23
   1-acylglycerophosphocholine (16:1) + cardiolipin (1-18:1, 2-18:1, 3-16:0, 4-16:1) => monolysocardiolipin (2-18:1, 3-16:0, 4-16:1) + phosphatidylcholine (1-16:1, 2-18:1)  (mitochondrial membrane)
   Genes: TAZ1 [I2H1E2_TETBL]

528. MLCL (2-18:1, 3-16:1, 4-16:1):PC (1-16:1, 2-18:1) acyltransferase, mitochondrial membrane, EC 2.3.1.23
   monolysocardiolipin (2-18:1, 3-16:1, 4-16:1) + phosphatidylcholine (1-16:1, 2-18:1) => 1-acylglycerophosphocholine (16:1) + cardiolipin (1-18:1, 2-18:1, 3-16:1, 4-16:1)  (mitochondrial membrane)
   Genes: TAZ1 [I2H1E2_TETBL]

529. MLCL (2-18:1, 3-16:1, 4-16:1):PC (1-16:1, 2-18:1) acyltransferase, mitochondrial membrane (reversible), EC 2.3.1.23
   1-acylglycerophosphocholine (16:1) + cardiolipin (1-18:1, 2-18:1, 3-16:1, 4-16:1) => monolysocardiolipin (2-18:1, 3-16:1, 4-16:1) + phosphatidylcholine (1-16:1, 2-18:1)  (mitochondrial membrane)
   Genes: TAZ1 [I2H1E2_TETBL]

530. MLCL (2-18:1, 3-16:1, 4-16:1):PC (1-16:0, 2-18:1) acyltransferase, mitochondrial membrane, EC 2.3.1.23
   monolysocardiolipin (2-18:1, 3-16:1, 4-16:1) + phosphatidylcholine (1-16:0, 2-18:1) => 1-acylglycerophosphocholine (16:0) + cardiolipin (1-18:1, 2-18:1, 3-16:1, 4-16:1)  (mitochondrial membrane)
   Genes: TAZ1 [I2H1E2_TETBL]

531. MLCL (2-18:1, 3-16:1, 4-16:1):PC (1-16:0, 2-18:1) acyltransferase, mitochondrial membrane (reversible), EC 2.3.1.23
   1-acylglycerophosphocholine (16:0) + cardiolipin (1-18:1, 2-18:1, 3-16:1, 4-16:1) => monolysocardiolipin (2-18:1, 3-16:1, 4-16:1) + phosphatidylcholine (1-16:0, 2-18:1)  (mitochondrial membrane)
   Genes: TAZ1 [I2H1E2_TETBL]

532. MLCL (2-18:1, 3-16:1, 4-16:1):PC (1-18:0, 2-18:1) acyltransferase, mitochondrial membrane, EC 2.3.1.23
   monolysocardiolipin (2-18:1, 3-16:1, 4-16:1) + phosphatidylcholine (1-18:0, 2-18:1) => 1-acylglycerophosphocholine (18:0) + cardiolipin (1-18:1, 2-18:1, 3-16:1, 4-16:1)  (mitochondrial membrane)
   Genes: TAZ1 [I2H1E2_TETBL]

533. MLCL (2-18:1, 3-16:0, 4-16:1):PC (1-18:0, 2-18:1) acyltransferase, mitochondrial membrane (reversible), EC 2.3.1.23
   1-acylglycerophosphocholine (18:0) + cardiolipin (1-18:1, 2-18:1, 3-16:0, 4-16:1) => monolysocardiolipin (2-18:1, 3-16:0, 4-16:1) + phosphatidylcholine (1-18:0, 2-18:1)  (mitochondrial membrane)
   Genes: TAZ1 [I2H1E2_TETBL]

534. MLCL (2-18:1, 3-18:0, 4-16:1):PC (1-18:0, 2-18:1) acyltransferase, mitochondrial membrane, EC 2.3.1.23
   monolysocardiolipin (2-18:1, 3-18:0, 4-16:1) + phosphatidylcholine (1-18:0, 2-18:1) => 1-acylglycerophosphocholine (18:0) + cardiolipin (1-18:1, 2-18:1, 3-18:0, 4-16:1)  (mitochondrial membrane)
   Genes: TAZ1 [I2H1E2_TETBL]

535. MLCL (2-18:1, 3-16:1, 4-16:1):PC (1-18:0, 2-18:1) acyltransferase, mitochondrial membrane (reversible), EC 2.3.1.23
   1-acylglycerophosphocholine (18:0) + cardiolipin (1-18:1, 2-18:1, 3-16:1, 4-16:1) => monolysocardiolipin (2-18:1, 3-16:1, 4-16:1) + phosphatidylcholine (1-18:0, 2-18:1)  (mitochondrial membrane)
   Genes: TAZ1 [I2H1E2_TETBL]

536. MLCL (2-18:1, 3-18:1, 4-16:1):PC (1-18:0, 2-18:1) acyltransferase, mitochondrial membrane, EC 2.3.1.23
   monolysocardiolipin (2-18:1, 3-18:1, 4-16:1) + phosphatidylcholine (1-18:0, 2-18:1) => 1-acylglycerophosphocholine (18:0) + cardiolipin (1-18:1, 2-18:1, 3-18:1, 4-16:1)  (mitochondrial membrane)
   Genes: TAZ1 [I2H1E2_TETBL]

537. MLCL (2-18:1, 3-18:0, 4-16:1):PC (1-18:0, 2-16:1) acyltransferase, mitochondrial membrane (reversible), EC 2.3.1.23
   cardiolipin (1-16:1, 2-18:1, 3-18:0, 4-16:1) + 1-acylglycerophosphocholine (18:0) => monolysocardiolipin (2-18:1, 3-18:0, 4-16:1) + phosphatidylcholine (1-18:0, 2-16:1)  (mitochondrial membrane)
   Genes: TAZ1 [I2H1E2_TETBL]

538. MLCL (2-18:1, 3-18:0, 4-16:1):PC (1-16:0, 2-16:1) acyltransferase, mitochondrial membrane, EC 2.3.1.23
   monolysocardiolipin (2-18:1, 3-18:0, 4-16:1) + phosphatidylcholine (1-16:0, 2-16:1) => cardiolipin (1-16:1, 2-18:1, 3-18:0, 4-16:1) + 1-acylglycerophosphocholine (16:0)  (mitochondrial membrane)
   Genes: TAZ1 [I2H1E2_TETBL]

539. CL (1-16:1, 2-18:1, 3-18:0, 4-16:1) phospholipase (3-position), mitochondrial membrane, EC 3.5.1.-
   H2O + cardiolipin (1-16:1, 2-18:1, 3-18:0, 4-16:1) => H+ + stearate + monolysocardiolipin (1-16:1, 2-18:1, 4-16:1)  (mitochondrial membrane)
   Genes: CLD1 [I2H681_TETBL]

540. MLCL (2-18:1, 3-18:0, 4-16:1):PC (1-16:0, 2-16:1) acyltransferase, mitochondrial membrane (reversible), EC 2.3.1.23
   cardiolipin (1-16:1, 2-18:1, 3-18:0, 4-16:1) + 1-acylglycerophosphocholine (16:0) => monolysocardiolipin (2-18:1, 3-18:0, 4-16:1) + phosphatidylcholine (1-16:0, 2-16:1)  (mitochondrial membrane)
   Genes: TAZ1 [I2H1E2_TETBL]

541. MLCL (2-18:1, 3-18:0, 4-16:1):PC (1-16:1, 2-16:1) acyltransferase, mitochondrial membrane, EC 2.3.1.23
   monolysocardiolipin (2-18:1, 3-18:0, 4-16:1) + phosphatidylcholine (1-16:1, 2-16:1) => cardiolipin (1-16:1, 2-18:1, 3-18:0, 4-16:1) + 1-acylglycerophosphocholine (16:1)  (mitochondrial membrane)
   Genes: TAZ1 [I2H1E2_TETBL]

542. MLCL (2-18:1, 3-18:0, 4-16:1):PC (1-16:1, 2-16:1) acyltransferase, mitochondrial membrane (reversible), EC 2.3.1.23
   cardiolipin (1-16:1, 2-18:1, 3-18:0, 4-16:1) + 1-acylglycerophosphocholine (16:1) => monolysocardiolipin (2-18:1, 3-18:0, 4-16:1) + phosphatidylcholine (1-16:1, 2-16:1)  (mitochondrial membrane)
   Genes: TAZ1 [I2H1E2_TETBL]

543. MLCL (2-18:1, 3-18:0, 4-16:1):PC (1-18:0, 2-16:1) acyltransferase, mitochondrial membrane, EC 2.3.1.23
   monolysocardiolipin (2-18:1, 3-18:0, 4-16:1) + phosphatidylcholine (1-18:0, 2-16:1) => cardiolipin (1-16:1, 2-18:1, 3-18:0, 4-16:1) + 1-acylglycerophosphocholine (18:0)  (mitochondrial membrane)
   Genes: TAZ1 [I2H1E2_TETBL]

544. MLCL (2-18:1, 3-18:0, 4-16:1):PC (1-18:1, 2-16:1) acyltransferase, mitochondrial membrane (reversible), EC 2.3.1.23
   cardiolipin (1-16:1, 2-18:1, 3-18:0, 4-16:1) + 1-acylglycerophosphocholine (18:1) => monolysocardiolipin (2-18:1, 3-18:0, 4-16:1) + phosphatidylcholine (1-18:1, 2-16:1)  (mitochondrial membrane)
   Genes: TAZ1 [I2H1E2_TETBL]

545. MLCL (2-18:1, 3-18:0, 4-16:1):PC (1-18:1, 2-16:1) acyltransferase, mitochondrial membrane, EC 2.3.1.23
   monolysocardiolipin (2-18:1, 3-18:0, 4-16:1) + phosphatidylcholine (1-18:1, 2-16:1) => cardiolipin (1-16:1, 2-18:1, 3-18:0, 4-16:1) + 1-acylglycerophosphocholine (18:1)  (mitochondrial membrane)
   Genes: TAZ1 [I2H1E2_TETBL]

546. MLCL (2-18:1, 3-16:1, 4-16:1):PC (1-18:1, 2-18:1) acyltransferase, mitochondrial membrane (reversible), EC 2.3.1.23
   1-acylglycerophosphocholine (18:1) + cardiolipin (1-18:1, 2-18:1, 3-16:1, 4-16:1) => monolysocardiolipin (2-18:1, 3-16:1, 4-16:1) + phosphatidylcholine (1-18:1, 2-18:1)  (mitochondrial membrane)
   Genes: TAZ1 [I2H1E2_TETBL]

547. MLCL (2-18:1, 3-18:1, 4-16:1):PC (1-18:1, 2-18:1) acyltransferase, mitochondrial membrane, EC 2.3.1.23
   monolysocardiolipin (2-18:1, 3-18:1, 4-16:1) + phosphatidylcholine (1-18:1, 2-18:1) => 1-acylglycerophosphocholine (18:1) + cardiolipin (1-18:1, 2-18:1, 3-18:1, 4-16:1)  (mitochondrial membrane)
   Genes: TAZ1 [I2H1E2_TETBL]

548. MLCL (2-18:1, 3-18:0, 4-16:1):PC (1-18:1, 2-18:1) acyltransferase, mitochondrial membrane (reversible), EC 2.3.1.23
   1-acylglycerophosphocholine (18:1) + cardiolipin (1-18:1, 2-18:1, 3-18:0, 4-16:1) => monolysocardiolipin (2-18:1, 3-18:0, 4-16:1) + phosphatidylcholine (1-18:1, 2-18:1)  (mitochondrial membrane)
   Genes: TAZ1 [I2H1E2_TETBL]

549. MLCL (2-18:1, 3-18:0, 4-16:1):PC (1-16:0, 2-18:1) acyltransferase, mitochondrial membrane, EC 2.3.1.23
   monolysocardiolipin (2-18:1, 3-18:0, 4-16:1) + phosphatidylcholine (1-16:0, 2-18:1) => 1-acylglycerophosphocholine (16:0) + cardiolipin (1-18:1, 2-18:1, 3-18:0, 4-16:1)  (mitochondrial membrane)
   Genes: TAZ1 [I2H1E2_TETBL]

550. MLCL (2-18:1, 3-18:0, 4-16:1):PC (1-16:0, 2-18:1) acyltransferase, mitochondrial membrane (reversible), EC 2.3.1.23
   1-acylglycerophosphocholine (16:0) + cardiolipin (1-18:1, 2-18:1, 3-18:0, 4-16:1) => monolysocardiolipin (2-18:1, 3-18:0, 4-16:1) + phosphatidylcholine (1-16:0, 2-18:1)  (mitochondrial membrane)
   Genes: TAZ1 [I2H1E2_TETBL]

551. MLCL (2-18:1, 3-18:0, 4-16:1):PC (1-16:1, 2-18:1) acyltransferase, mitochondrial membrane, EC 2.3.1.23
   monolysocardiolipin (2-18:1, 3-18:0, 4-16:1) + phosphatidylcholine (1-16:1, 2-18:1) => 1-acylglycerophosphocholine (16:1) + cardiolipin (1-18:1, 2-18:1, 3-18:0, 4-16:1)  (mitochondrial membrane)
   Genes: TAZ1 [I2H1E2_TETBL]

552. MLCL (2-18:1, 3-18:0, 4-16:1):PC (1-16:1, 2-18:1) acyltransferase, mitochondrial membrane (reversible), EC 2.3.1.23
   1-acylglycerophosphocholine (16:1) + cardiolipin (1-18:1, 2-18:1, 3-18:0, 4-16:1) => monolysocardiolipin (2-18:1, 3-18:0, 4-16:1) + phosphatidylcholine (1-16:1, 2-18:1)  (mitochondrial membrane)
   Genes: TAZ1 [I2H1E2_TETBL]

553. MLCL (2-18:1, 3-18:1, 4-16:1):PC (1-16:1, 2-18:1) acyltransferase, mitochondrial membrane, EC 2.3.1.23
   monolysocardiolipin (2-18:1, 3-18:1, 4-16:1) + phosphatidylcholine (1-16:1, 2-18:1) => 1-acylglycerophosphocholine (16:1) + cardiolipin (1-18:1, 2-18:1, 3-18:1, 4-16:1)  (mitochondrial membrane)
   Genes: TAZ1 [I2H1E2_TETBL]

554. MLCL (2-18:1, 3-18:1, 4-16:1):PC (1-16:1, 2-18:1) acyltransferase, mitochondrial membrane (reversible), EC 2.3.1.23
   1-acylglycerophosphocholine (16:1) + cardiolipin (1-18:1, 2-18:1, 3-18:1, 4-16:1) => monolysocardiolipin (2-18:1, 3-18:1, 4-16:1) + phosphatidylcholine (1-16:1, 2-18:1)  (mitochondrial membrane)
   Genes: TAZ1 [I2H1E2_TETBL]

555. MLCL (2-18:1, 3-18:1, 4-16:1):PC (1-16:0, 2-18:1) acyltransferase, mitochondrial membrane, EC 2.3.1.23
   monolysocardiolipin (2-18:1, 3-18:1, 4-16:1) + phosphatidylcholine (1-16:0, 2-18:1) => 1-acylglycerophosphocholine (16:0) + cardiolipin (1-18:1, 2-18:1, 3-18:1, 4-16:1)  (mitochondrial membrane)
   Genes: TAZ1 [I2H1E2_TETBL]

556. MLCL (2-18:1, 3-18:1, 4-16:1):PC (1-16:0, 2-18:1) acyltransferase, mitochondrial membrane (reversible), EC 2.3.1.23
   1-acylglycerophosphocholine (16:0) + cardiolipin (1-18:1, 2-18:1, 3-18:1, 4-16:1) => monolysocardiolipin (2-18:1, 3-18:1, 4-16:1) + phosphatidylcholine (1-16:0, 2-18:1)  (mitochondrial membrane)
   Genes: TAZ1 [I2H1E2_TETBL]

557. MLCL (2-18:1, 3-16:0, 4-18:1):PC (1-16:0, 2-18:1) acyltransferase, mitochondrial membrane, EC 2.3.1.23
   monolysocardiolipin (2-18:1, 3-16:0, 4-18:1) + phosphatidylcholine (1-16:0, 2-18:1) => 1-acylglycerophosphocholine (16:0) + cardiolipin (1-18:1, 2-18:1, 3-16:0, 4-18:1)  (mitochondrial membrane)
   Genes: TAZ1 [I2H1E2_TETBL]

558. MLCL (2-18:1, 3-16:0, 4-18:1):PC (1-16:0, 2-16:1) acyltransferase, mitochondrial membrane (reversible), EC 2.3.1.23
   cardiolipin (1-16:1, 2-18:1, 3-16:0, 4-18:1) + 1-acylglycerophosphocholine (16:0) => monolysocardiolipin (2-18:1, 3-16:0, 4-18:1) + phosphatidylcholine (1-16:0, 2-16:1)  (mitochondrial membrane)
   Genes: TAZ1 [I2H1E2_TETBL]

559. MLCL (2-18:1, 3-16:0, 4-18:1):PC (1-16:0, 2-16:1) acyltransferase, mitochondrial membrane, EC 2.3.1.23
   monolysocardiolipin (2-18:1, 3-16:0, 4-18:1) + phosphatidylcholine (1-16:0, 2-16:1) => cardiolipin (1-16:1, 2-18:1, 3-16:0, 4-18:1) + 1-acylglycerophosphocholine (16:0)  (mitochondrial membrane)
   Genes: TAZ1 [I2H1E2_TETBL]

560. CL (1-16:1, 2-18:1, 3-16:0, 4-18:1) phospholipase (3-position), mitochondrial membrane, EC 3.5.1.-
   H2O + cardiolipin (1-16:1, 2-18:1, 3-16:0, 4-18:1) => H+ + palmitate + monolysocardiolipin (1-16:1, 2-18:1, 4-18:1)  (mitochondrial membrane)
   Genes: CLD1 [I2H681_TETBL]

561. MLCL (1-16:1, 2-18:1, 4-18:1):PC (1-16:0, 2-16:1) acyltransferase, mitochondrial membrane, EC 2.3.1.23
   monolysocardiolipin (1-16:1, 2-18:1, 4-18:1) + phosphatidylcholine (1-16:0, 2-16:1) => cardiolipin (1-16:1, 2-18:1, 3-16:1, 4-18:1) + 1-acylglycerophosphocholine (16:0)  (mitochondrial membrane)
   Genes: TAZ1 [I2H1E2_TETBL]

562. MLCL (2-18:1, 3-16:1, 4-18:1):PC (1-16:0, 2-16:1) acyltransferase, mitochondrial membrane (reversible), EC 2.3.1.23
   cardiolipin (1-16:1, 2-18:1, 3-16:1, 4-18:1) + 1-acylglycerophosphocholine (16:0) => monolysocardiolipin (2-18:1, 3-16:1, 4-18:1) + phosphatidylcholine (1-16:0, 2-16:1)  (mitochondrial membrane)
   Genes: TAZ1 [I2H1E2_TETBL]

563. MLCL (2-18:1, 3-16:1, 4-18:1):PC (1-16:0, 2-16:1) acyltransferase, mitochondrial membrane, EC 2.3.1.23
   monolysocardiolipin (2-18:1, 3-16:1, 4-18:1) + phosphatidylcholine (1-16:0, 2-16:1) => cardiolipin (1-16:1, 2-18:1, 3-16:1, 4-18:1) + 1-acylglycerophosphocholine (16:0)  (mitochondrial membrane)
   Genes: TAZ1 [I2H1E2_TETBL]

564. MLCL (2-18:1, 3-16:1, 4-18:1):PC (1-16:1, 2-16:1) acyltransferase, mitochondrial membrane (reversible), EC 2.3.1.23
   cardiolipin (1-16:1, 2-18:1, 3-16:1, 4-18:1) + 1-acylglycerophosphocholine (16:1) => monolysocardiolipin (2-18:1, 3-16:1, 4-18:1) + phosphatidylcholine (1-16:1, 2-16:1)  (mitochondrial membrane)
   Genes: TAZ1 [I2H1E2_TETBL]

565. MLCL (2-18:1, 3-16:1, 4-18:1):PC (1-16:1, 2-16:1) acyltransferase, mitochondrial membrane, EC 2.3.1.23
   monolysocardiolipin (2-18:1, 3-16:1, 4-18:1) + phosphatidylcholine (1-16:1, 2-16:1) => cardiolipin (1-16:1, 2-18:1, 3-16:1, 4-18:1) + 1-acylglycerophosphocholine (16:1)  (mitochondrial membrane)
   Genes: TAZ1 [I2H1E2_TETBL]

566. MLCL (2-18:1, 3-16:1, 4-18:1):PC (1-18:0, 2-16:1) acyltransferase, mitochondrial membrane (reversible), EC 2.3.1.23
   cardiolipin (1-16:1, 2-18:1, 3-16:1, 4-18:1) + 1-acylglycerophosphocholine (18:0) => monolysocardiolipin (2-18:1, 3-16:1, 4-18:1) + phosphatidylcholine (1-18:0, 2-16:1)  (mitochondrial membrane)
   Genes: TAZ1 [I2H1E2_TETBL]

567. MLCL (2-18:1, 3-16:1, 4-18:1):PC (1-18:0, 2-16:1) acyltransferase, mitochondrial membrane, EC 2.3.1.23
   monolysocardiolipin (2-18:1, 3-16:1, 4-18:1) + phosphatidylcholine (1-18:0, 2-16:1) => cardiolipin (1-16:1, 2-18:1, 3-16:1, 4-18:1) + 1-acylglycerophosphocholine (18:0)  (mitochondrial membrane)
   Genes: TAZ1 [I2H1E2_TETBL]

568. MLCL (2-18:1, 3-16:1, 4-18:1):PC (1-18:1, 2-16:1) acyltransferase, mitochondrial membrane (reversible), EC 2.3.1.23
   cardiolipin (1-16:1, 2-18:1, 3-16:1, 4-18:1) + 1-acylglycerophosphocholine (18:1) => monolysocardiolipin (2-18:1, 3-16:1, 4-18:1) + phosphatidylcholine (1-18:1, 2-16:1)  (mitochondrial membrane)
   Genes: TAZ1 [I2H1E2_TETBL]

569. MLCL (2-18:1, 3-16:1, 4-18:1):PC (1-18:1, 2-16:1) acyltransferase, mitochondrial membrane, EC 2.3.1.23
   monolysocardiolipin (2-18:1, 3-16:1, 4-18:1) + phosphatidylcholine (1-18:1, 2-16:1) => cardiolipin (1-16:1, 2-18:1, 3-16:1, 4-18:1) + 1-acylglycerophosphocholine (18:1)  (mitochondrial membrane)
   Genes: TAZ1 [I2H1E2_TETBL]

570. MLCL (1-16:1, 2-18:1, 4-18:1):PC (1-16:0, 2-16:1) acyltransferase, mitochondrial membrane (reversible), EC 2.3.1.23
   cardiolipin (1-16:1, 2-18:1, 3-16:1, 4-18:1) + 1-acylglycerophosphocholine (16:0) => monolysocardiolipin (1-16:1, 2-18:1, 4-18:1) + phosphatidylcholine (1-16:0, 2-16:1)  (mitochondrial membrane)
   Genes: TAZ1 [I2H1E2_TETBL]

571. MLCL (1-16:1, 2-18:1, 4-18:1):PC (1-16:1, 2-16:1) acyltransferase, mitochondrial membrane, EC 2.3.1.23
   monolysocardiolipin (1-16:1, 2-18:1, 4-18:1) + phosphatidylcholine (1-16:1, 2-16:1) => cardiolipin (1-16:1, 2-18:1, 3-16:1, 4-18:1) + 1-acylglycerophosphocholine (16:1)  (mitochondrial membrane)
   Genes: TAZ1 [I2H1E2_TETBL]

572. MLCL (1-16:1, 2-18:1, 4-18:1):PC (1-16:1, 2-16:1) acyltransferase, mitochondrial membrane (reversible), EC 2.3.1.23
   cardiolipin (1-16:1, 2-18:1, 3-16:1, 4-18:1) + 1-acylglycerophosphocholine (16:1) => monolysocardiolipin (1-16:1, 2-18:1, 4-18:1) + phosphatidylcholine (1-16:1, 2-16:1)  (mitochondrial membrane)
   Genes: TAZ1 [I2H1E2_TETBL]

573. MLCL (1-16:1, 2-18:1, 4-18:1):PC (1-18:0, 2-16:1) acyltransferase, mitochondrial membrane, EC 2.3.1.23
   monolysocardiolipin (1-16:1, 2-18:1, 4-18:1) + phosphatidylcholine (1-18:0, 2-16:1) => cardiolipin (1-16:1, 2-18:1, 3-16:1, 4-18:1) + 1-acylglycerophosphocholine (18:0)  (mitochondrial membrane)
   Genes: TAZ1 [I2H1E2_TETBL]

574. MLCL (1-16:1, 2-18:1, 4-18:1):PC (1-18:0, 2-16:1) acyltransferase, mitochondrial membrane (reversible), EC 2.3.1.23
   cardiolipin (1-16:1, 2-18:1, 3-16:1, 4-18:1) + 1-acylglycerophosphocholine (18:0) => monolysocardiolipin (1-16:1, 2-18:1, 4-18:1) + phosphatidylcholine (1-18:0, 2-16:1)  (mitochondrial membrane)
   Genes: TAZ1 [I2H1E2_TETBL]

575. MLCL (1-16:1, 2-18:1, 4-18:1):PC (1-18:1, 2-16:1) acyltransferase, mitochondrial membrane, EC 2.3.1.23
   monolysocardiolipin (1-16:1, 2-18:1, 4-18:1) + phosphatidylcholine (1-18:1, 2-16:1) => cardiolipin (1-16:1, 2-18:1, 3-16:1, 4-18:1) + 1-acylglycerophosphocholine (18:1)  (mitochondrial membrane)
   Genes: TAZ1 [I2H1E2_TETBL]

576. MLCL (1-16:1, 2-18:1, 4-18:1):PC (1-18:1, 2-16:1) acyltransferase, mitochondrial membrane (reversible), EC 2.3.1.23
   cardiolipin (1-16:1, 2-18:1, 3-16:1, 4-18:1) + 1-acylglycerophosphocholine (18:1) => monolysocardiolipin (1-16:1, 2-18:1, 4-18:1) + phosphatidylcholine (1-18:1, 2-16:1)  (mitochondrial membrane)
   Genes: TAZ1 [I2H1E2_TETBL]

577. MLCL (1-16:1, 2-18:1, 4-18:1):PC (1-16:0, 2-18:1) acyltransferase, mitochondrial membrane, EC 2.3.1.23
   monolysocardiolipin (1-16:1, 2-18:1, 4-18:1) + phosphatidylcholine (1-16:0, 2-18:1) => 1-acylglycerophosphocholine (16:0) + cardiolipin (1-16:1, 2-18:1, 3-18:1, 4-18:1)  (mitochondrial membrane)
   Genes: TAZ1 [I2H1E2_TETBL]

578. MLCL (2-18:1, 3-16:0, 4-18:1):PC (1-16:0, 2-18:1) acyltransferase, mitochondrial membrane (reversible), EC 2.3.1.23
   1-acylglycerophosphocholine (16:0) + cardiolipin (1-18:1, 2-18:1, 3-16:0, 4-18:1) => monolysocardiolipin (2-18:1, 3-16:0, 4-18:1) + phosphatidylcholine (1-16:0, 2-18:1)  (mitochondrial membrane)
   Genes: TAZ1 [I2H1E2_TETBL]

579. MLCL (2-18:1, 3-16:0, 4-18:1):PC (1-16:1, 2-16:1) acyltransferase, mitochondrial membrane, EC 2.3.1.23
   monolysocardiolipin (2-18:1, 3-16:0, 4-18:1) + phosphatidylcholine (1-16:1, 2-16:1) => cardiolipin (1-16:1, 2-18:1, 3-16:0, 4-18:1) + 1-acylglycerophosphocholine (16:1)  (mitochondrial membrane)
   Genes: TAZ1 [I2H1E2_TETBL]

580. MLCL (2-18:1, 3-16:0, 4-18:1):PC (1-16:1, 2-16:1) acyltransferase, mitochondrial membrane (reversible), EC 2.3.1.23
   cardiolipin (1-16:1, 2-18:1, 3-16:0, 4-18:1) + 1-acylglycerophosphocholine (16:1) => monolysocardiolipin (2-18:1, 3-16:0, 4-18:1) + phosphatidylcholine (1-16:1, 2-16:1)  (mitochondrial membrane)
   Genes: TAZ1 [I2H1E2_TETBL]

581. MLCL (2-18:1, 3-16:0, 4-18:1):PC (1-18:0, 2-16:1) acyltransferase, mitochondrial membrane, EC 2.3.1.23
   monolysocardiolipin (2-18:1, 3-16:0, 4-18:1) + phosphatidylcholine (1-18:0, 2-16:1) => cardiolipin (1-16:1, 2-18:1, 3-16:0, 4-18:1) + 1-acylglycerophosphocholine (18:0)  (mitochondrial membrane)
   Genes: TAZ1 [I2H1E2_TETBL]

582. MLCL (2-18:1, 3-16:0, 4-18:1):PC (1-18:0, 2-16:1) acyltransferase, mitochondrial membrane (reversible), EC 2.3.1.23
   cardiolipin (1-16:1, 2-18:1, 3-16:0, 4-18:1) + 1-acylglycerophosphocholine (18:0) => monolysocardiolipin (2-18:1, 3-16:0, 4-18:1) + phosphatidylcholine (1-18:0, 2-16:1)  (mitochondrial membrane)
   Genes: TAZ1 [I2H1E2_TETBL]

583. MLCL (2-18:1, 3-16:0, 4-18:1):PC (1-18:1, 2-16:1) acyltransferase, mitochondrial membrane, EC 2.3.1.23
   monolysocardiolipin (2-18:1, 3-16:0, 4-18:1) + phosphatidylcholine (1-18:1, 2-16:1) => cardiolipin (1-16:1, 2-18:1, 3-16:0, 4-18:1) + 1-acylglycerophosphocholine (18:1)  (mitochondrial membrane)
   Genes: TAZ1 [I2H1E2_TETBL]

584. MLCL (2-18:1, 3-16:0, 4-18:1):PC (1-18:1, 2-16:1) acyltransferase, mitochondrial membrane (reversible), EC 2.3.1.23
   cardiolipin (1-16:1, 2-18:1, 3-16:0, 4-18:1) + 1-acylglycerophosphocholine (18:1) => monolysocardiolipin (2-18:1, 3-16:0, 4-18:1) + phosphatidylcholine (1-18:1, 2-16:1)  (mitochondrial membrane)
   Genes: TAZ1 [I2H1E2_TETBL]

585. MLCL (2-18:1, 3-16:0, 4-18:1):PC (1-16:1, 2-18:1) acyltransferase, mitochondrial membrane, EC 2.3.1.23
   monolysocardiolipin (2-18:1, 3-16:0, 4-18:1) + phosphatidylcholine (1-16:1, 2-18:1) => 1-acylglycerophosphocholine (16:1) + cardiolipin (1-18:1, 2-18:1, 3-16:0, 4-18:1)  (mitochondrial membrane)
   Genes: TAZ1 [I2H1E2_TETBL]

586. MLCL (2-18:1, 3-16:0, 4-18:1):PC (1-16:1, 2-18:1) acyltransferase, mitochondrial membrane (reversible), EC 2.3.1.23
   1-acylglycerophosphocholine (16:1) + cardiolipin (1-18:1, 2-18:1, 3-16:0, 4-18:1) => monolysocardiolipin (2-18:1, 3-16:0, 4-18:1) + phosphatidylcholine (1-16:1, 2-18:1)  (mitochondrial membrane)
   Genes: TAZ1 [I2H1E2_TETBL]

587. MLCL (2-18:1, 3-16:0, 4-18:1):PC (1-18:0, 2-18:1) acyltransferase, mitochondrial membrane, EC 2.3.1.23
   monolysocardiolipin (2-18:1, 3-16:0, 4-18:1) + phosphatidylcholine (1-18:0, 2-18:1) => 1-acylglycerophosphocholine (18:0) + cardiolipin (1-18:1, 2-18:1, 3-16:0, 4-18:1)  (mitochondrial membrane)
   Genes: TAZ1 [I2H1E2_TETBL]

Subsystem: Glycerophospholipid metabolism